A KEGG organism pathway
Organism: Chryseobacterium nepalense (Prokaryotes > Bacteria > Bacteroidota > Chryseobacterium)
Derived from the reference map by orthology, which does not show that the pathway is active here.

## Reactions
L-Selenocysteine => L-Alanine + Hydrogen selenide. L-Selenocysteine + Reduced acceptor <=> Hydrogen selenide + L-Alanine + Acceptor (R03599, EC 4.4.1.16). Catalysed by cysteine desulfurase / selenocysteine lyase: M0D58_10355, M0D58_02445.
Selenate => Adenylyl selenate. ATP + Selenate <=> Diphosphate + Adenylyl selenate (R04929, EC 2.7.7.4). Catalysed by sulfate adenylyltransferase subunit 1: M0D58_17715; sulfate adenylyltransferase subunit 2: cysD (M0D58_17710).
Se-Methyl-L-selenocysteine => Methaneselenol. Se-Methyl-L-selenocysteine + H2O <=> Pyruvate + Ammonia + Methaneselenol (R09366, EC 4.4.1.1). Catalysed by cystathionine gamma-lyase: M0D58_15940.
Selenohomocysteine => L-Selenomethionine. Selenohomocysteine + 5-Methyltetrahydropteroyltri-L-glutamate <=> L-Selenomethionine + Tetrahydropteroyltri-L-glutamate (R09365, EC 2.1.1.13). Catalysed by 5-methyltetrahydrofolate--homocysteine methyltransferase: metH (M0D58_13540), M0D58_13530.
L-Selenomethionine => Methaneselenol. L-Selenomethionine + H2O <=> Methaneselenol + Ammonia + 2-Oxobutanoate (R04770, EC 4.4.1.1, 4.4.1.11). Catalysed by cystathionine gamma-lyase: M0D58_15940; methionine-gamma-lyase: M0D58_16985.
L-Selenomethionine => Selenomethionyl-tRNA(Met). ATP + L-Selenomethionine + tRNA(Met) <=> AMP + Diphosphate + Selenomethionyl-tRNA(Met) (R04773, EC 6.1.1.10). Catalysed by methionyl-tRNA synthetase: metG (M0D58_00065).
Selenite => Hydrogen selenide. Hydrogen selenide + 3 NADP+ + 3 H2O <=> Selenite + 3 NADPH + 5 H+ (R03596, EC 1.8.1.9). Catalysed by thioredoxin reductase (NADPH): trxB (M0D58_00505), M0D58_07080.
Methylselenic acid => Methaneselenol. 2 NADPH + 2 H+ + Methylselenic acid <=> 2 NADP+ + 2 H2O + Methaneselenol (R09372, EC 1.8.1.9). Catalysed by thioredoxin reductase (NADPH): trxB, M0D58_07080.

Name of this pathway: Selenocompound metabolism - Chryseobacterium nepalense
KEGG pathway cnp00450
Class: Metabolism > Metabolism of other amino acids
